Tetrahydrofolylpolyglutamate biosynthesis in Aspergillus vadensis CBS 113365

Class: Cofactor biosynthesis. Proteins placed by automatic annotation (unreviewed entries).

Member: tetrahydrofolate synthase (EC 6.3.2.17). Genes: BO88DRAFT_91109 (A0A319BN37), BO88DRAFT_357615 (A0A319C609), BO88DRAFT_460144 (A0A319CGY9)
  (6S)-5,6,7,8-tetrahydrofolyl-(gamma-L-Glu)(n) + L-glutamate + ATP = (6S)-5,6,7,8-tetrahydrofolyl-(gamma-L-Glu)(n+1) + ADP + phosphate + H(+) [RHEA:10580]
Member: dihydrofolate synthase (EC 6.3.2.12). Genes: BO88DRAFT_401521 (A0A319BL19)
  7,8-dihydropteroate + L-glutamate + ATP = 7,8-dihydrofolate + ADP + phosphate + H(+) [RHEA:23584]
